Organism: Microvirga lupini. Proteins placed by automatic annotation (unreviewed entries).

Sub-pathway: IMP from hypoxanthine
Step 1 of 1: hypoxanthine phosphoribosyltransferase (EC 2.4.2.8). Genes: FHR70_000149 (A0A7W4VH45)
  GMP + diphosphate = guanine + 5-phospho-alpha-D-ribose 1-diphosphate [RHEA:25424]
  IMP + diphosphate = hypoxanthine + 5-phospho-alpha-D-ribose 1-diphosphate [RHEA:17973]

Pathway: IMP biosynthesis via salvage pathway (purine metabolism) in Microvirga lupini.
